Organism: Zea mays CML103
Source: MaizeGDB_E2P2_CML103 E2P2 pathway table (computationally predicted pathway/genome database)

Steps:
1. H+ + nitrate + NADH => nitrite + H2O + NAD+ (EC 1.7.1.1)
   enzyme: nitrate reductase (NADH), encoded by Zm00021ab037950, Zm00021ab095020, Zm00021ab178430, Zm00021ab235840, Zm00021ab248970
2. nitrite + 6 reduced ferredoxin [iron-sulfur] cluster + 8 H+ => ammonium + 2 H2O + 6 oxidized ferredoxin [iron-sulfur] cluster (EC 1.7.7.1)
   enzyme: ferredoxin--nitrite reductase, encoded by Zm00021ab195990, Zm00021ab259480
3. ammonium + L-glutamate + ATP => H+ + L-glutamine + ADP + phosphate (EC 6.3.1.2)
   enzyme: glutamine synthetase, encoded by Zm00021ab009450, Zm00021ab031990, Zm00021ab047290, Zm00021ab055590, Zm00021ab101400, Zm00021ab192650, Zm00021ab257300, Zm00021ab398960, Zm00021ab406180, Zm00021ab440510

Genes (17): Zm00021ab037950, Zm00021ab095020, Zm00021ab178430, Zm00021ab235840, Zm00021ab248970, Zm00021ab195990, Zm00021ab259480, Zm00021ab009450, Zm00021ab031990, Zm00021ab047290, Zm00021ab055590, Zm00021ab101400, Zm00021ab192650, Zm00021ab257300, Zm00021ab398960, Zm00021ab406180, Zm00021ab440510

The pathway described above is: nitrate reduction II (assimilatory)

Identifier: PWY-381
Synonyms: nitrate assimilation
Pathway class: Nitrate Reduction
Evidence in the reference record: computational

Summary (from the reference record of this pathway):
In plants, nitrate is an important source of nitrogen. Nitrate assimilation begins with the uptake of nitrate from the soil by the root. Root epidermal and cortical cells are the first to actively transport nitrate into their cytosols. Nitrate then crosses the endodermis of the root and is released into the xylem. After long distance transport up the xylem, nitrate is again actively transported into the cells of the leaf. Once in the cell, nitrate can be stored in the vacuole (due to toxicity) or reduced to nitrite by the enzyme nitrate reductase (NR). Nitrite is transported into the chloroplast, where it is reduced to ammonia by nitrite reductase (NiR). The final step of the pathway is the incorporation of ammonia into glutamine by glutamine synthetase.
